MapMan bin: Cell wall organisation > cutin and suberin > cuticular lipid formation > alkane-forming pathway > CER1-CER3 alkane-forming complex > electron supply module
Species: Oryza sativa Japonica Group
Database: MapMan bin assignment (MapMan store resource 541)
Identifier: 21.9.1.7.1.3
Parent bin: Cell wall organisation > cutin and suberin > cuticular lipid formation > alkane-forming pathway > CER1-CER3 alkane-forming complex
Child terms with annotated genes: Cell wall organisation > cutin and suberin > cuticular lipid formation > alkane-forming pathway > CER1-CER3 alkane-forming complex > electron supply module > NADH:cytochrome-b5 reductase (CBR) (2); Cell wall organisation > cutin and suberin > cuticular lipid formation > alkane-forming pathway > CER1-CER3 alkane-forming complex > electron supply module > electron shuttle hemoprotein (Cyt-b5) (5)

Cell wall organisation > cutin and suberin > cuticular lipid formation > alkane-forming pathway > CER1-CER3 alkane-forming complex > electron supply module > NADH:cytochrome-b5 reductase (CBR) (2):
- LOC4327480 (NADH--cytochrome b5 reductase 1)
- LOC4339153 (NADH--cytochrome b5 reductase 1)

Cell wall organisation > cutin and suberin > cuticular lipid formation > alkane-forming pathway > CER1-CER3 alkane-forming complex > electron supply module > electron shuttle hemoprotein (Cyt-b5) (5):
- LOC4323846 (cytochrome b5-like)
- LOC4330160 (cytochrome b5)
- LOC4337583 (cytochrome b5-like)
- LOC4349127 (cytochrome b5)
- LOC4351805 (uncharacterized LOC4351805)
